CASKIN1: predicted functional interactions
Reactome functional interaction network. Organism: Homo sapiens.

CASKIN1 has a predicted functional interaction (classifier score) with NPM1 (0.91).